Streptomycin biosynthesis - Curtobacterium flaccumfaciens pv. flaccumfaciens P990
KEGG pathway cqf00521
Organism: Curtobacterium flaccumfaciens pv. flaccumfaciens P990 (Prokaryotes > Bacteria > Actinomycetota > Curtobacterium)
Genes are placed on KEGG's reference pathway by orthology. The organism may not use every step.
Class: Metabolism > Biosynthesis of other secondary metabolites

[dTDP-L-Rha biosynthesis, Glc-1P => dTDP-L-Rha (module M00793, complete in this genome)]
1) D-Glucose 1-phosphate => dTDP-glucose. dTTP + D-Glucose 1-phosphate <=> Diphosphate + dTDP-glucose (R02328, EC 2.7.7.24). Catalysed by glucose-1-phosphate thymidylyltransferase: rfbA (GBG65_00400).
2) dTDP-glucose => dTDP-4-oxo-6-deoxy-D-glucose. dTDP-glucose <=> dTDP-4-oxo-6-deoxy-D-glucose + H2O (R06513, EC 4.2.1.46). Catalysed by dTDP-glucose 4,6-dehydratase: rfbB (GBG65_00425).
3) dTDP-4-oxo-6-deoxy-D-glucose <=> dTDP-4-dehydro-beta-L-rhamnose (R06514, EC 5.1.3.13). Catalysed by dTDP-4-dehydrorhamnose 3,5-epimerase: GBG65_00405.
4) dTDP-4-dehydro-beta-L-rhamnose => dTDP-L-rhamnose. dTDP-L-rhamnose + NADP+ <=> dTDP-4-dehydro-beta-L-rhamnose + NADPH + H+ (R02777, EC 1.1.1.133). Catalysed by dTDP-4-dehydrorhamnose reductase: rfbD (GBG65_00430).

[Further reactions]
D-Glucose 1-phosphate <=> D-Glucose 6-phosphate (R08639, EC 5.4.2.2). Catalysed by phosphoglucomutase: GBG65_10470.
1D-myo-Inositol 3-phosphate => myo-Inositol. 1D-myo-Inositol 3-phosphate + H2O <=> myo-Inositol + Orthophosphate (R01187, EC 3.1.3.25). Catalysed by myo-inositol-1(or 4)-monophosphatase: GBG65_01235, GBG65_16950.
myo-Inositol => 2,4,6/3,5-Pentahydroxycyclohexanone. myo-Inositol + NAD+ <=> 2,4,6/3,5-Pentahydroxycyclohexanone + NADH + H+ (R01183, EC 1.1.1.18). Catalysed by myo-inositol 2-dehydrogenase / D-chiro-inositol 1-dehydrogenase: GBG65_11280.
D-Glucose => D-Glucose 6-phosphate. ATP + D-Glucose <=> ADP + D-Glucose 6-phosphate (R00299, EC 2.7.1.2). Catalysed by glucokinase: GBG65_15590; glucokinase: GBG65_06110, GBG65_08125, GBG65_17685.

[Modules complete in this genome]
dTDP-L-Rha biosynthesis, Glc-1P => dTDP-L-Rha (M00793)
